Organism: Atlantisia rogersi. Proteins placed by automatic annotation (unreviewed entries).

Sub-pathway: orotate from (S)-dihydroorotate (quinone route)
Step 1 of 1: dihydroorotate dehydrogenase (quinone) (EC 1.3.5.2). Genes: Dhodh (ATLROG_R02605, A0A7L3WWC1)
  (S)-dihydroorotate + a quinone = orotate + a quinol [RHEA:30187]

Not placed at a step:
Other members. Genes: Umps (ATLROG_R01228, A0A7L3WSV1)

Pathway: UMP biosynthesis via de novo pathway (pyrimidine metabolism) in Atlantisia rogersi.
